# COX1 homodimer complex (Prostaglandin G/H synthase 1, Ptgs1, UniProt Q63684)

Organism: Rattus norvegicus
EC: 1.14.99.1

## Function
Converts arachidonate to prostaglandin H2 (PGH2), a committed step in prostanoid synthesis. Involved in the constitutive production of prostanoids in particular in the stomach and platelets. In gastric epithelial cells, it is a key step in the generation of prostaglandins, such as prostaglandin E2 (PGE2), which plays an important role in cytoprotection. In platelets, it is involved in the generation of thromboxane A2 (TXA2), which promotes platelet activation and aggregation, vasoconstriction and proliferation of vascular smooth muscle cells.

## Regulation
ERK1, ERK2 activates (+) COX1 homodimer complex
COX1 homodimer complex activates (+) Prostaglandin E2